One subsystem of Gut microbiome atlas model msp_0187, a genome-scale metabolic model of Bacteroides togonis (metagenomic species pangenome msp_0187): 4 reactions.
The model file names no subsystems; reactions are grouped by the subsystem or pathway that their identifiers have in BiGG, VMH, KEGG or MetaCyc, so a group may be only a fragment of its pathway.

reaction | equation | compartment | EC | gene rule | PMID
Aldehyde:NAD+ oxidoreductase | H2O + NAD + Perillaldehyde -> NADH + 2 H+ + Perillic acid | cytosol | 1.2.1.3 | - | -
cis-2-Methyl-5-isopropylhexa-2,5-dienoyl-CoA hydro-lyase | H2O + cis-2-Methyl-5-isopropylhexa-2,5-dienoyl-CoA <-> 3-Hydroxy-2,6-dimethyl-5-methylene-heptanoyl-CoA | cytosol | 4.2.1.17 | - | -
trans-2-Methyl-5-isopropylhexa-2,5-dienoyl-CoA hydro-lyase | H2O + trans-2-Methyl-5-isopropylhexa-2,5-dienoyl-CoA <-> 3-Hydroxy-2,6-dimethyl-5-methylene-heptanoyl-CoA | cytosol | 4.2.1.17 | - | -
4-isopropenyl-7-methyloxepan-2-one lactonohydrolase | H2O + (4S,7R)-4-Isopropenyl-7-methyl-2-oxo-oxepanone -> (3S)-6-Hydroxy-3-isopropenyl-heptanoate | cytosol | 3.1.1.83 | - | -

Subsystem: Limonene and pinene degradation